Organism: Capsicum annuum
Source: MapMan bin assignment (PLAZA 5.0)

Genes assigned to this bin (2):
- CAN.G1693.6
- CAN.G1478.9

MapMan bin: Lipid metabolism > fatty acid biosynthesis > acetyl-CoA carboxylation > polymeric acetyl-CoA carboxylase complex > carboxyltransferase subunit beta
Identifier: 5.1.3.2.2
Parent bin: Lipid metabolism > fatty acid biosynthesis > acetyl-CoA carboxylation > polymeric acetyl-CoA carboxylase complex
